Organism: Zea mays
Source: MapMan bin assignment (MapMan store resource 537)

Genes assigned to this bin (2):
- LOC100272666 (uncharacterized LOC100272666)
- LOC103647105 (cytochrome P450 90A4)

MapMan bin: Phytohormone action > brassinosteroid > biosynthesis > steroid 3-dehydrogenase (CPD)
Identifier: 11.3.1.2
Parent bin: Phytohormone action > brassinosteroid > biosynthesis
